Organism: Marinobacter nauticus ATCC 49840, genome GCF_000284615.1 (Gammaproteobacteria); 33 of 33 orthologous groups of one pathway present.

- RplA, Ribosomal protein L1 (COG0081): MARHY_RS02750 (WP_014420482.1, 232 aa)
- RplB, Ribosomal protein L2 (COG0090): MARHY_RS02815 (WP_011784248.1, 275 aa)
- RplC, Ribosomal protein L3 (COG0087): MARHY_RS02800 (WP_011784246.1, 212 aa)
- RplD, Ribosomal protein L4 (COG0088): MARHY_RS02805 (WP_011784247.1, 201 aa)
- RplE, Ribosomal protein L5 (COG0094): MARHY_RS02860 (WP_011784254.1, 179 aa)
- RplF, Ribosomal protein L6P/L9E (COG0097): MARHY_RS02875 (WP_011784257.1, 177 aa)
- RplI, Ribosomal protein L9 (COG0359): MARHY_RS04105 (WP_011785846.1, 148 aa)
- RplJ, Ribosomal protein L10 (COG0244): MARHY_RS02755 (WP_014420483.1, 176 aa)
- RplK, Ribosomal protein L11 (COG0080): MARHY_RS02745 (WP_014420481.1, 143 aa)
- RplL, Ribosomal protein L7/L12 (COG0222): MARHY_RS02760 (WP_011784240.1, 124 aa)
- RplM, Ribosomal protein L13 (COG0102): MARHY_RS03700 (WP_011785931.1, 142 aa)
- RplN, Ribosomal protein L14 (COG0093): MARHY_RS02850 (WP_011784252.1, 122 aa)
- RplO, Ribosomal protein L15 (COG0200): MARHY_RS02895 (WP_011784260.1, 144 aa)
- RplP, Ribosomal protein L16/L10AE (COG0197): MARHY_RS02835 (WP_011784250.1, 137 aa)
- RplQ, Ribosomal protein L17 (COG0203): MARHY_RS02925 (WP_041654547.1, 132 aa)
- RplR, Ribosomal protein L18 (COG0256): MARHY_RS02880 (WP_011784258.1, 115 aa)
- RplS, Ribosomal protein L19 (COG0335): MARHY_RS04515 (WP_011785742.1, 118 aa)
- RplT, Ribosomal protein L20 (COG0292): MARHY_RS05905 (WP_011785532.1, 117 aa)
- RplU, Ribosomal protein L21 (COG0261): MARHY_RS03485 (WP_011784373.1, 103 aa)
- RplV, Ribosomal protein L22 (COG0091): MARHY_RS02825 (WP_008940674.1, 110 aa)
- RplW, Ribosomal protein L23 (COG0089): MARHY_RS02810 (WP_008174862.1, 97 aa)
- RplX, Ribosomal protein L24 (COG0198): MARHY_RS02855 (WP_011784253.1, 106 aa)
- RplY, Ribosomal protein L25 (general stress protein Ctc) (COG1825): MARHY_RS04195 (WP_011785829.1, 212 aa)
- RpmA, Ribosomal protein L27 (COG0211): MARHY_RS03490 (WP_011784374.1, 86 aa)
- RpmB, Ribosomal protein L28 (COG0227): MARHY_RS16515 (WP_011786975.1, 78 aa)
- RpmC, Ribosomal protein L29 (COG0255): MARHY_RS02840 (WP_008174877.1, 63 aa)
- RpmD, Ribosomal protein L30/L7E (COG1841): MARHY_RS02890 (WP_008174894.1, 62 aa)
- RpmE, Ribosomal protein L31 (COG0254): MARHY_RS03330 (WP_014420566.1, 73 aa)
- RpmF, Ribosomal protein L32 (COG0333): MARHY_RS06855 (WP_011785345.1, 59 aa)
- RpmG, Ribosomal protein L33 (COG0267): MARHY_RS16520 (WP_008173465.1, 51 aa)
- RpmH, Ribosomal protein L34 (COG0230): MARHY_RS18680 (WP_008940054.1, 44 aa)
- RpmI, Ribosomal protein L35 (COG0291): MARHY_RS05900 (WP_007151842.1, 63 aa)
- RpmJ, Ribosomal protein L36 (COG0257): MARHY_RS18455 (WP_008174902.1, 37 aa)

Pathway or system: Ribosome 50S subunit.
